L-valine biosynthesis in Brucella thiophenivorans

Class: Amino-acid biosynthesis. Proteins placed by automatic annotation (unreviewed entries).

Sub-pathway: L-valine from pyruvate
Step 1 of 4: acetolactate synthase (EC 2.2.1.6). Genes: ilvN (CEV31_0268, A0A256G5H7), ilvB (CEV31_0269, A0A256G5Y2)
  2 pyruvate + H(+) = (2S)-2-acetolactate + CO2 [RHEA:25249]
Step 2 of 4: ketol-acid reductoisomerase (NADP(+)) (EC 1.1.1.86); ketol-acid reductoisomerase [NAD(P)(+)] (EC 1.1.1.383). Genes: ilvC (CEV31_0260, A0A256G6Q7)
  (2R)-2,3-dihydroxy-3-methylbutanoate + NADP(+) = (2S)-2-acetolactate + NADPH + H(+) [RHEA:22068]
  (2R,3R)-2,3-dihydroxy-3-methylpentanoate + NADP(+) = (S)-2-ethyl-2-hydroxy-3-oxobutanoate + NADPH + H(+) [RHEA:13493]
Step 3 of 4: dihydroxy-acid dehydratase (EC 4.2.1.9). Genes: ilvD (CEV31_1316, A0A256FYH6)
  (2R,3R)-2,3-dihydroxy-3-methylpentanoate = (S)-3-methyl-2-oxopentanoate + H2O [RHEA:27694]
  (2R)-2,3-dihydroxy-3-methylbutanoate = 3-methyl-2-oxobutanoate + H2O [RHEA:24809]
Step 4 of 4: branched-chain-amino-acid transaminase (EC 2.6.1.42). Genes: ilvE (CEV31_0429, A0A256G553)
  L-isoleucine + 2-oxoglutarate = (S)-3-methyl-2-oxopentanoate + L-glutamate [RHEA:24801]
  L-valine + 2-oxoglutarate = 3-methyl-2-oxobutanoate + L-glutamate [RHEA:24813]
  L-leucine + 2-oxoglutarate = 4-methyl-2-oxopentanoate + L-glutamate [RHEA:18321]
